Ethanolamine degradation in Pseudodesulfovibrio hydrargyri

Class: Amine and polyamine degradation. Proteins placed by automatic annotation (unreviewed entries).

Member: ethanolamine ammonia-lyase (EC 4.3.1.7). Genes: eutB (BerOc1_00880, A0A1J5N2N3), eutC (BerOc1_00879, A0A1J5N9U1)
  ethanolamine = acetaldehyde + NH4(+) [RHEA:15313]
